Pathway: Glycerolipid metabolism - Yersinia alsatica
KEGG pathway yas00561
Organism: Yersinia alsatica (Prokaryotes > Bacteria > Enterobacteria > Yersinia)
Projected from a reference pathway through KEGG orthologs, so not all of it need apply to this organism.
Class: Metabolism > Lipid metabolism

[Acylglycerol degradation (module M00098, partly present)]
Step 1: Triacylglycerol => 1,2-Diacyl-sn-glycerol. Triacylglycerol + H2O <=> 1,2-Diacyl-sn-glycerol + Fatty acid (R02250, EC 3.1.1.3). Catalysed by triacylglycerol lipase: N0H69_12805.
Step 2: 1,2-Diacyl-sn-glycerol => 1-Acylglycerol. 1,2-Diacyl-sn-glycerol + H2O <=> 1-Acylglycerol + Fatty acid (R02687, EC 3.1.1.3). Catalysed by triacylglycerol lipase: N0H69_12805.
Step 3: 1-Acylglycerol => Glycerol. Reaction R01351. No gene is listed for this step.

[Further reactions]
  sn-Glycerol 3-phosphate => 1-Acyl-sn-glycerol 3-phosphate. sn-Glycerol 3-phosphate + Acyl-CoA <=> 1-Acyl-sn-glycerol 3-phosphate + CoA (R00851, EC 2.3.1.15). Catalysed by glycerol-3-phosphate O-acyltransferase: plsB (N0H69_04905).
  1-Acyl-sn-glycerol 3-phosphate => Phosphatidate. Phosphatidate + CoA <=> 1-Acyl-sn-glycerol 3-phosphate + Acyl-CoA (R02241, EC 2.3.1.51). Catalysed by 1-acyl-sn-glycerol-3-phosphate acyltransferase: N0H69_06175.
  Glycerol => sn-Glycerol 3-phosphate. ATP + Glycerol <=> ADP + sn-Glycerol 3-phosphate (R00847, EC 2.7.1.30). Catalysed by glycerol kinase: N0H69_04600, glpK (N0H69_21435).
  Acyl phosphate + sn-Glycerol 3-phosphate => 1-Acyl-sn-glycerol 3-phosphate. Acyl phosphate + sn-Glycerol 3-phosphate <=> 1-Acyl-sn-glycerol 3-phosphate + Orthophosphate (R12241, EC 2.3.1.275). Catalysed by acyl phosphate:glycerol-3-phosphate acyltransferase: plsY (N0H69_06020).
  1,2-Diacyl-sn-glycerol => Phosphatidate. ATP + 1,2-Diacyl-sn-glycerol <=> ADP + Phosphatidate (R02240, EC 2.7.1.107). Catalysed by diacylglycerol kinase (ATP): N0H69_04910.
  Glycerol <=> Glycerone. Glycerol + NAD+ <=> Glycerone + NADH + H+ (R01034, EC 1.1.1.6). Catalysed by glycerol dehydrogenase: N0H69_02930.
  Glycerone => Glycerone phosphate. Phosphoenolpyruvate + Glycerone <=> Pyruvate + Glycerone phosphate (R01012, EC 2.7.1.121). Catalysed by phosphoenolpyruvate---glycerone phosphotransferase subunit DhaK: dhaK (N0H69_02935); phosphoenolpyruvate---glycerone phosphotransferase subunit DhaL: dhaL (N0H69_02940); phosphoenolpyruvate---glycerone phosphotransferase subunit DhaM: dhaM (N0H69_02945).
  D-Glyceraldehyde <=> D-Glycerate. D-Glyceraldehyde + NAD+ + H2O <=> D-Glycerate + NADH + H+ (R01752, EC 1.2.1.3). Catalysed by aldehyde dehydrogenase (NAD+): N0H69_12780.
  D-Glycerate => 2-Phospho-D-glycerate. D-Glycerate + ATP <=> 2-Phospho-D-glycerate + ADP (R08572, EC 2.7.1.165). Catalysed by glycerate 2-kinase: N0H69_01825.
  Glycerol <=> D-Glyceraldehyde. Glycerol + NADP+ <=> D-Glyceraldehyde + NADPH + H+ (R01041, EC 1.1.1.2). Catalysed by alcohol dehydrogenase (NADP+): N0H69_05590.
  Acyl-[acyl-carrier protein] => Acyl phosphate. Acyl-[acyl-carrier protein] + Orthophosphate <=> Acyl phosphate + Acyl-carrier protein (R12240, EC 2.3.1.274). Catalysed by phosphate acyltransferase: plsX (N0H69_11860).
